Oxidative phosphorylation in Bison bison bison

Class: Energy metabolism. Proteins placed by automatic annotation (unreviewed entries).

Member: cytochrome-c oxidase (EC 7.1.1.9). Genes: COX1 (KEG96_p11, A0A1D8I206)
  4 Fe(II)-[cytochrome c] + O2 + 8 H(+)(in) = 4 Fe(III)-[cytochrome c] + 2 H2O + 4 H(+)(out) [RHEA:11436]
Other members. Genes: LOC104980053 (A0A6P3GBD1), LOC104986689 (A0A6P3HAU6), LOC104987180 (A0A6P3HCH6), LOC104989916 (A0A6P3HNG0), LOC104990981 (A0A6P3HR46), LOC104994451 (A0A6P3HUU5), LOC104992608 (A0A6P3HX68), LOC104996547 (A0A6P3I3A8), LOC104995784 (A0A6P3I8I9), LOC105002319 (A0A6P3IXY0), LOC105005500 (A0A6P3JEP6)
